AMP biosynthesis via salvage pathway in Pseudoprimorskyibacter insulae

Class: Purine metabolism. Proteins placed by automatic annotation (unreviewed entries).

Sub-pathway: AMP from ADP
Step 1 of 1: adenylate kinase (EC 2.7.4.3). Genes: adk_1 (PRI8871_00363, A0A2R8APG2), adk_2 (PRI8871_01124, A0A2R8ARQ0)
  AMP + ATP = 2 ADP [RHEA:12973]

Sub-pathway: AMP from adenine
Step 1 of 1: adenine phosphoribosyltransferase (EC 2.4.2.7). Genes: apt (PRI8871_02798, A0A2R8AYP7)
  AMP + diphosphate = 5-phospho-alpha-D-ribose 1-diphosphate + adenine [RHEA:16609]
